Organism: Mus musculus (translated from human by orthology)

Regulation collected from pathway and interaction resources:
1. Binding partners, no direction known: Apoa1 [HINT, Lit-BM-17; PMID 11991719, 15174051]; Apoa2 [HPRD, SPIKE; PMID 6789904, 16189514]; [this gene product] [HINT, HPRD; PMID 30559175, 6789904]

Target: Apoc1
Identifier: P34928
Protein name: Apolipoprotein C-I